Organism: Magnolia biondii
Source: MapMan bin assignment (PLAZA 5.0)

Genes assigned to this bin (1):
- MBI11_g13059_MAGBIO

MapMan bin: External stimuli response > symbiont > arbuscule branching > GRAS transcription factor (RAM1)
Identifier: 26.10.2.1
Parent bin: External stimuli response > symbiont > arbuscule branching
